Gluconeogenesis in Streptococcus mutans UA159

Class: Carbohydrate biosynthesis. Proteins placed by automatic annotation (unreviewed entries).

Member: phosphoenolpyruvate carboxykinase (ATP) (EC 4.1.1.49). Genes: pckA (SMU_1389, Q8DTF8)
  oxaloacetate + ATP = phosphoenolpyruvate + ADP + CO2 [RHEA:18617]
